Phosphatidylethanolamine biosynthesis in Thermodesulforhabdus norvegica

Class: Phospholipid metabolism. Proteins placed by automatic annotation (unreviewed entries).

Sub-pathway: phosphatidylethanolamine from CDP-diacylglycerol
Step 2 of 2: phosphatidylserine decarboxylase (EC 4.1.1.65). Genes: psd (SAMN05660836_00660, A0A1I4RK07)
  a 1,2-diacyl-sn-glycero-3-phospho-L-serine + H(+) = a 1,2-diacyl-sn-glycero-3-phosphoethanolamine + CO2 [RHEA:20828]
